# RNA processing > pre-mRNA splicing > intron-lariat-RNA degrading

Organism: Prasinoderma coloniale
Source: MapMan bin assignment (PLAZA 5.0)

RNA processing > pre-mRNA splicing > intron-lariat-RNA degrading > intron-lariat-RNA degrading enzyme (DBR1) (1):
PRCOL_00004462

Identifier: 16.2.8
Parent bin: RNA processing > pre-mRNA splicing
Child terms with annotated genes: RNA processing > pre-mRNA splicing > intron-lariat-RNA degrading > intron-lariat-RNA degrading enzyme (DBR1) (1)
